Ascorbate and aldarate metabolism in Thermoanaerobacter sp. (strain X514)
Subsystem of Path2Models BMID000000141917, a genome-scale metabolic model of Thermoanaerobacter sp. (strain X514). It holds 2 reactions and 4 genes.
The model assigns no subsystems; reactions are grouped by the KEGG pathway of their KEGG reaction, so a group may be only a fragment of its pathway. Arrows are two-way because the pipeline did not curate directions.

reaction | equation | compartment | EC | gene rule | PMID
UDP-glucose:NAD+ 6-oxidoreductase | H2O + UDP-D-glucose(2-) + 2 NAD(+) <=> 3 H(+) + 2 NADH(2-) + UDP-alpha-D-glucuronate(3-) | intracellular | 1.1.1.22 | Teth514_2277 or MetaCyc_GHCK_2334_MONOMER | -
R07671 | ascorbate + Protein N(pi)-phospho-L-histidine <=> Protein histidine + L-ascorbate-6-phosphate | intracellular | 2.7.1.69 | Teth514_0238 or Teth514_0239 | -

Genes: Teth514_2277, MetaCyc_GHCK_2334_MONOMER, Teth514_0238, Teth514_0239